Menaquinone biosynthesis in Armatimonas rosea

Class: Quinol/quinone metabolism. Proteins placed by automatic annotation (unreviewed entries).

Sub-pathway: menaquinol from 1,4-dihydroxy-2-naphthoate
Step 2 of 2: demethylmenaquinone methyltransferase (EC 2.1.1.163). Genes: menG (HNQ39_004016, A0A7W9STN2)
  a 2-demethylmenaquinol + S-adenosyl-L-methionine = a menaquinol + S-adenosyl-L-homocysteine + H(+) [RHEA:42640]

Not placed at a step:
Member: cyclic dehypoxanthinyl futalosine synthase (EC 1.21.98.1). Genes: mqnC (HNQ39_005061, A0A7W9SUT6)
  dehypoxanthine futalosine + S-adenosyl-L-methionine = cyclic dehypoxanthinylfutalosinate + 5'-deoxyadenosine + L-methionine + H(+) [RHEA:33083]
Member: chorismate dehydratase (EC 4.2.1.151). Genes: mqnA (HNQ39_003938, A0A7W9SSM4)
  chorismate = 3-[(1-carboxyvinyl)-oxy]benzoate + H2O [RHEA:40051]
Other members. Genes: HNQ39_000827 (A0A7W9W5M7)
